A KEGG organism pathway
Organism: Wolbachia sp. wRi (Prokaryotes > Bacteria > Alphaproteobacteria > Wolbachia)
Genes are placed on KEGG's reference pathway by orthology. The organism may not use every step.

Genes
* mraY (WRi_012770): phospho-N-acetylmuramoyl-pentapeptide transferase [K01000; EC 2.7.8.13]
* WRi_001550: D-alanine--D-alanine ligase [K01921; EC 6.3.2.4]
* murF (WRi_013010): UDP-N-acetylmuramoylalanyl-D-glutamyl-2,6-diaminopimelate--D-alanyl-D-alanyl ligase [K01929; EC 6.3.2.10]
* murG (WRi_004740): UDP-N-acetylglucosamine--N-acetylmuramyl-(pentape ptide) pyrophosphoryl-undecaprenol N-acetylglucosamine [K02563; EC 2.4.1.227]

Name of this pathway: Vancomycin resistance - Wolbachia sp. wRi
KEGG pathway wri01502
Class: Human Diseases > Drug resistance: antimicrobial
